Menaquinone biosynthesis in Pacificibacter marinus

Class: Quinol/quinone metabolism. Proteins placed by automatic annotation (unreviewed entries).

Sub-pathway: menaquinol from 1,4-dihydroxy-2-naphthoate
Step 2 of 2: demethylmenaquinone methyltransferase (EC 2.1.1.163); 2-methoxy-6-polyprenyl-1,4-benzoquinol methylase (EC 2.1.1.201). Genes: ubiE (PAM7971_02525, A0A1Y5T370)
  a 2-demethylmenaquinol + S-adenosyl-L-methionine = a menaquinol + S-adenosyl-L-homocysteine + H(+) [RHEA:42640]
  a 2-methoxy-6-(all-trans-polyprenyl)benzene-1,4-diol + S-adenosyl-L-methionine = a 5-methoxy-2-methyl-3-(all-trans-polyprenyl)benzene-1,4-diol + S-adenosyl-L-homocysteine + H(+) [RHEA:28286]
